Organism: Brevibacterium siliguriense. Proteins placed by automatic annotation (unreviewed entries).

Sub-pathway: S-adenosyl-L-methionine from L-methionine
Step 1 of 1: methionine adenosyltransferase (EC 2.5.1.6). Genes: metK (SAMN04489752_2162, A0A1H1TW14)
  L-methionine + ATP + H2O = S-adenosyl-L-methionine + phosphate + diphosphate [RHEA:21080]

Pathway: S-adenosyl-L-methionine biosynthesis (amino-acid biosynthesis) in Brevibacterium siliguriense.
